Glycerolipid metabolism - Sideroxydans sp. CL21
KEGG pathway side00561
Organism: Sideroxydans sp. CL21 (Prokaryotes > Bacteria > Pseudomonadota > Betaproteobacteria)
Derived from the reference map by orthology, which does not show that the pathway is active here.
Class: Metabolism > Lipid metabolism

Reactions:
Acyl phosphate + sn-Glycerol 3-phosphate => 1-Acyl-sn-glycerol 3-phosphate. Acyl phosphate + sn-Glycerol 3-phosphate <=> 1-Acyl-sn-glycerol 3-phosphate + Orthophosphate (R12241, EC 2.3.1.275). Catalysed by acyl phosphate:glycerol-3-phosphate acyltransferase: source:FIG (SIDCL21_0283).
1,2-Diacyl-sn-glycerol => Phosphatidate. ATP + 1,2-Diacyl-sn-glycerol <=> ADP + Phosphatidate (R02240, EC 2.7.1.107). Catalysed by diacylglycerol kinase (ATP): source:FIG (SIDCL21_0584).
D-Glycerate => 2-Phospho-D-glycerate. D-Glycerate + ATP <=> 2-Phospho-D-glycerate + ADP (R08572, EC 2.7.1.165). Catalysed by glycerate 2-kinase: source:FIG (SIDCL21_0762).
